Organism: Chenopodium quinoa
Source: MapMan bin assignment (MapMan store resource 546)

Genes assigned to this bin (2):
- aur62001146-ra
- aur62016530-ra

MapMan bin: Cell division > cell cycle organisation > cell cycle control > CYCLIN regulatory protein activities > regulatory protein (CYCC)
Identifier: 13.2.1.1.3
Parent bin: Cell division > cell cycle organisation > cell cycle control > CYCLIN regulatory protein activities
